Organism: Rattus norvegicus (translated from human by orthology)

Regulation collected from pathway and interaction resources:
- A0A0G2JSI8 regulates transcription of [this gene product] [HTRIdb; PMID 20610535]
- Binding partners, no direction known: A0A8I6AFJ9 [HPRD, SPIKE; PMID 10986281, 16189514]; A6IB94 [HPRD, SPIKE; PMID 11038354, 16713569]; Mmp1 [HPRD, SPIKE; PMID 10986281, 16189514]; Mmp1b [HPRD, SPIKE; PMID 10986281, 16189514]; Mmp2 [HPRD, SPIKE; PMID 10986281, 16189514]

Target: A6J642
Identifier: A6J642